Organism: Vanilla planifolia
Source: MapMan bin assignment (PLAZA 5.0)

Genes assigned to this bin (2):
- HPP92_020591
- HPP92_021835

MapMan bin: Secondary metabolism > terpenoids > mevalonate pathway > acetyl-CoA C-acyltransferase
Identifier: 9.1.1.1
Parent bin: Secondary metabolism > terpenoids > mevalonate pathway
